A KEGG organism pathway
Organism: Bufo bufo (common toad) (Eukaryotes > Animals > Amphibians > Anura)
Derived from the reference map by orthology, which does not show that the pathway is active here.

Reactions
- Naphthalene => (1S,2R)-Naphthalene 1,2-oxide + (1R,2S)-Naphthalene 1,2-oxide. Naphthalene + NADPH + Oxygen + H+ <=> (1R,2S)-Naphthalene 1,2-oxide + NADP+ + H2O (R07000, EC 1.14.14.1). Catalysed by cytochrome P450 family 2 subfamily F: 120977518, 120977519, 120977520, 120977815, 121009127, 121009624.
- (1R,2S)-Naphthalene 1,2-oxide => (1R)-Hydroxy-(2R)-glutathionyl-1,2-dihydronaphthalene. (1R,2S)-Naphthalene 1,2-oxide + Glutathione <=> (1R)-Hydroxy-(2R)-glutathionyl-1,2-dihydronaphthalene (R07002, EC 2.5.1.18). Catalysed by glutathione S-transferase: MGST3 (120979323), 120988739, 120988741, 120989084, 120989986, 120989987, GSTM4 (120995087), 120995089, 120995090, 120995340, 120998076, 120998079, 121003151, 121003152, MGST1 (121003434), 121003636, 121005496; prostaglandin-H2 D-isomerase / glutathione transferase: HPGDS (120989820), 120989866; glutathione S-transferase kappa 1: 121005862, 121005863; glutathione S-transferase P: 121003077, 121003078, 121003079, 121003080, 121003183, 121003184, 121003416, 121003417, 121003418, 121003419, 121003447, 121003448, 121003716, 121003894, 121004222, 121004907, 121004914, 121004915, 121004916, 121004917, 121004918, 121004919, 121005060, 121005163, 121005589.
- (1R,2S)-Naphthalene 1,2-oxide => 1,2-Dihydronaphthalene-1,2-diol. (1R,2S)-Naphthalene 1,2-oxide + H2O <=> 1,2-Dihydronaphthalene-1,2-diol (R07013, EC 3.3.2.9). Catalysed by microsomal epoxide hydrolase: EPHX1 (120999601), 120999807, 120999808, 120999809.
- 1,2-Dihydronaphthalene-1,2-diol => Naphthalene-1,2-diol. 1,2-Dihydronaphthalene-1,2-diol + NADP+ <=> Naphthalene-1,2-diol + NADPH + H+ (R07015, EC 1.3.1.20). Catalysed by dihydrodiol dehydrogenase / D-xylose 1-dehydrogenase (NADP): 121001904, 121001919.
- (1S,2R)-Naphthalene 1,2-oxide => (1R)-Glutathionyl-(2R)-hydroxy-1,2-dihydronaphthalene. (1S,2R)-Naphthalene 1,2-oxide + Glutathione <=> (1R)-Glutathionyl-(2R)-hydroxy-1,2-dihydronaphthalene (R07003, EC 2.5.1.18). Catalysed by glutathione S-transferase: MGST3, 120988739, 120988741, 120989084, 120989986, 120989987, GSTM4, 120995089, 120995090, 120995340, 120998076, 120998079, 121003151, 121003152, MGST1, 121003636, 121005496; prostaglandin-H2 D-isomerase / glutathione transferase: HPGDS, 120989866; glutathione S-transferase kappa 1: 121005862, 121005863; glutathione S-transferase P: 121003077, 121003078, 121003079, 121003080, 121003183, 121003184, 121003416, 121003417, 121003418, 121003419, 121003447, 121003448, 121003716, 121003894, 121004222, 121004907, 121004914, 121004915, 121004916, 121004917, 121004918, 121004919, 121005060, 121005163, 121005589.
- (1S,2R)-Naphthalene 1,2-oxide => (1S)-Hydroxy-(2S)-glutathionyl-1,2-dihydronaphthalene. (1S,2R)-Naphthalene 1,2-oxide + Glutathione <=> (1S)-Hydroxy-(2S)-glutathionyl-1,2-dihydronaphthalene (R07004, EC 2.5.1.18). Catalysed by glutathione S-transferase: MGST3, 120988739, 120988741, 120989084, 120989986, 120989987, GSTM4, 120995089, 120995090, 120995340, 120998076, 120998079, 121003151, 121003152, MGST1, 121003636, 121005496; prostaglandin-H2 D-isomerase / glutathione transferase: HPGDS, 120989866; glutathione S-transferase kappa 1: 121005862, 121005863; glutathione S-transferase P: 121003077, 121003078, 121003079, 121003080, 121003183, 121003184, 121003416, 121003417, 121003418, 121003419, 121003447, 121003448, 121003716, 121003894, 121004222, 121004907, 121004914, 121004915, 121004916, 121004917, 121004918, 121004919, 121005060, 121005163, 121005589.
- (1S,2R)-Naphthalene 1,2-oxide => 1,2-Dihydronaphthalene-1,2-diol. (1S,2R)-Naphthalene 1,2-oxide + H2O <=> 1,2-Dihydronaphthalene-1,2-diol (R07014, EC 3.3.2.9). Catalysed by microsomal epoxide hydrolase: EPHX1, 120999807, 120999808, 120999809.
- Naphthalene => (1S,2R)-Naphthalene 1,2-oxide + (1R,2S)-Naphthalene 1,2-oxide. Naphthalene + NADPH + Oxygen + H+ <=> (1S,2R)-Naphthalene 1,2-oxide + NADP+ + H2O (R07001, EC 1.14.14.1). Catalysed by cytochrome P450 family 2 subfamily F: 120977518, 120977519, 120977520, 120977815, 121009127, 121009624.
- 1-Nitronaphthalene-7,8-oxide => 1-Nitro-7-hydroxy-8-glutathionyl-7,8-dihydronaphthalene. 1-Nitronaphthalene-7,8-oxide + Glutathione <=> 1-Nitro-7-hydroxy-8-glutathionyl-7,8-dihydronaphthalene (R07023, EC 2.5.1.18). Catalysed by glutathione S-transferase: MGST3, 120988739, 120988741, 120989084, 120989986, 120989987, GSTM4, 120995089, 120995090, 120995340, 120998076, 120998079, 121003151, 121003152, MGST1, 121003636, 121005496; prostaglandin-H2 D-isomerase / glutathione transferase: HPGDS, 120989866; glutathione S-transferase kappa 1: 121005862, 121005863; glutathione S-transferase P: 121003077, 121003078, 121003079, 121003080, 121003183, 121003184, 121003416, 121003417, 121003418, 121003419, 121003447, 121003448, 121003716, 121003894, 121004222, 121004907, 121004914, 121004915, 121004916, 121004917, 121004918, 121004919, 121005060, 121005163, 121005589.
- 1-Nitronaphthalene-7,8-oxide => 1-Nitro-7-glutathionyl-8-hydroxy-7,8-dihydronaphthalene. 1-Nitronaphthalene-7,8-oxide + Glutathione <=> 1-Nitro-7-glutathionyl-8-hydroxy-7,8-dihydronaphthalene (R07024, EC 2.5.1.18). Catalysed by glutathione S-transferase: MGST3, 120988739, 120988741, 120989084, 120989986, 120989987, GSTM4, 120995089, 120995090, 120995340, 120998076, 120998079, 121003151, 121003152, MGST1, 121003636, 121005496; prostaglandin-H2 D-isomerase / glutathione transferase: HPGDS, 120989866; glutathione S-transferase kappa 1: 121005862, 121005863; glutathione S-transferase P: 121003077, 121003078, 121003079, 121003080, 121003183, 121003184, 121003416, 121003417, 121003418, 121003419, 121003447, 121003448, 121003716, 121003894, 121004222, 121004907, 121004914, 121004915, 121004916, 121004917, 121004918, 121004919, 121005060, 121005163, 121005589.
- 1-Nitronaphthalene-5,6-oxide => 1-Nitro-5-hydroxy-6-glutathionyl-5,6-dihydronaphthalene. 1-Nitronaphthalene-5,6-oxide + Glutathione <=> 1-Nitro-5-hydroxy-6-glutathionyl-5,6-dihydronaphthalene (R07025, EC 2.5.1.18). Catalysed by glutathione S-transferase: MGST3, 120988739, 120988741, 120989084, 120989986, 120989987, GSTM4, 120995089, 120995090, 120995340, 120998076, 120998079, 121003151, 121003152, MGST1, 121003636, 121005496; prostaglandin-H2 D-isomerase / glutathione transferase: HPGDS, 120989866; glutathione S-transferase kappa 1: 121005862, 121005863; glutathione S-transferase P: 121003077, 121003078, 121003079, 121003080, 121003183, 121003184, 121003416, 121003417, 121003418, 121003419, 121003447, 121003448, 121003716, 121003894, 121004222, 121004907, 121004914, 121004915, 121004916, 121004917, 121004918, 121004919, 121005060, 121005163, 121005589.
- 1-Nitronaphthalene-5,6-oxide => 1-Nitro-5-glutathionyl-6-hydroxy-5,6-dihydronaphthalene. 1-Nitronaphthalene-5,6-oxide + Glutathione <=> 1-Nitro-5-glutathionyl-6-hydroxy-5,6-dihydronaphthalene (R07026, EC 2.5.1.18). Catalysed by glutathione S-transferase: MGST3, 120988739, 120988741, 120989084, 120989986, 120989987, GSTM4, 120995089, 120995090, 120995340, 120998076, 120998079, 121003151, 121003152, MGST1, 121003636, 121005496; prostaglandin-H2 D-isomerase / glutathione transferase: HPGDS, 120989866; glutathione S-transferase kappa 1: 121005862, 121005863; glutathione S-transferase P: 121003077, 121003078, 121003079, 121003080, 121003183, 121003184, 121003416, 121003417, 121003418, 121003419, 121003447, 121003448, 121003716, 121003894, 121004222, 121004907, 121004914, 121004915, 121004916, 121004917, 121004918, 121004919, 121005060, 121005163, 121005589.
- 1-Nitronaphthalene-5,6-oxide => 1-Nitro-5,6-dihydroxy-dihydronaphthalene. 1-Nitronaphthalene-5,6-oxide + H2O <=> 1-Nitro-5,6-dihydroxy-dihydronaphthalene (R07027, EC 3.3.2.9). Catalysed by microsomal epoxide hydrolase: EPHX1, 120999807, 120999808, 120999809.
- Bromobenzene-3,4-oxide => 3,4-Dihydro-3-hydroxy-4-S-glutathionyl bromobenzene. Bromobenzene-3,4-oxide + Glutathione <=> 3,4-Dihydro-3-hydroxy-4-S-glutathionyl bromobenzene (R07069, EC 2.5.1.18). Catalysed by glutathione S-transferase: MGST3, 120988739, 120988741, 120989084, 120989986, 120989987, GSTM4, 120995089, 120995090, 120995340, 120998076, 120998079, 121003151, 121003152, MGST1, 121003636, 121005496; prostaglandin-H2 D-isomerase / glutathione transferase: HPGDS, 120989866; glutathione S-transferase kappa 1: 121005862, 121005863; glutathione S-transferase P: 121003077, 121003078, 121003079, 121003080, 121003183, 121003184, 121003416, 121003417, 121003418, 121003419, 121003447, 121003448, 121003716, 121003894, 121004222, 121004907, 121004914, 121004915, 121004916, 121004917, 121004918, 121004919, 121005060, 121005163, 121005589.
- Bromobenzene-3,4-oxide => Bromobenzene-3,4-dihydrodiol. Bromobenzene-3,4-oxide + H2O <=> Bromobenzene-3,4-dihydrodiol (R07071, EC 3.3.2.9). Catalysed by microsomal epoxide hydrolase: EPHX1, 120999807, 120999808, 120999809.
- Bromobenzene-2,3-oxide => 2,3-Dihydro-2-S-glutathionyl-3-hydroxy bromobenzene. Bromobenzene-2,3-oxide + Glutathione <=> 2,3-Dihydro-2-S-glutathionyl-3-hydroxy bromobenzene (R07070, EC 2.5.1.18). Catalysed by glutathione S-transferase: MGST3, 120988739, 120988741, 120989084, 120989986, 120989987, GSTM4, 120995089, 120995090, 120995340, 120998076, 120998079, 121003151, 121003152, MGST1, 121003636, 121005496; prostaglandin-H2 D-isomerase / glutathione transferase: HPGDS, 120989866; glutathione S-transferase kappa 1: 121005862, 121005863; glutathione S-transferase P: 121003077, 121003078, 121003079, 121003080, 121003183, 121003184, 121003416, 121003417, 121003418, 121003419, 121003447, 121003448, 121003716, 121003894, 121004222, 121004907, 121004914, 121004915, 121004916, 121004917, 121004918, 121004919, 121005060, 121005163, 121005589.
- Bromobenzene-2,3-oxide => Bromobenzene-2,3-dihydrodiol. Bromobenzene-2,3-oxide + H2O <=> Bromobenzene-2,3-dihydrodiol (R07072, EC 3.3.2.9). Catalysed by microsomal epoxide hydrolase: EPHX1, 120999807, 120999808, 120999809.
- Benzo[a]pyrene => Benzo[a]pyrene-4,5-oxide + Benzo[a]pyrene-9,10-oxide + Benzo[a]pyrene-7,8-oxide. Benzo[a]pyrene + NADPH + Oxygen + H+ <=> Benzo[a]pyrene-9,10-oxide + NADP+ + H2O (R07079, EC 1.14.14.1). Catalysed by cytochrome P450 family 1 subfamily B1: 120998783.
- Benzo[a]pyrene-7,8-oxide => Benzo[a]pyrene-7,8-dihydrodiol. Benzo[a]pyrene-7,8-oxide + H2O <=> Benzo[a]pyrene-7,8-dihydrodiol (R07082, EC 3.3.2.9). Catalysed by microsomal epoxide hydrolase: EPHX1, 120999807, 120999808, 120999809.
- Benzo[a]pyrene-7,8-dihydrodiol => 7,8-Dihydro-7-hydroxy-8-S-glutathionyl-benzo[a]pyrene. Benzo[a]pyrene-7,8-dihydrodiol + Glutathione <=> 7,8-Dihydro-7-hydroxy-8-S-glutathionyl-benzo[a]pyrene + H2O (R07084, EC 2.5.1.18). Catalysed by glutathione S-transferase: MGST3, 120988739, 120988741, 120989084, 120989986, 120989987, GSTM4, 120995089, 120995090, 120995340, 120998076, 120998079, 121003151, 121003152, MGST1, 121003636, 121005496; prostaglandin-H2 D-isomerase / glutathione transferase: HPGDS, 120989866; glutathione S-transferase kappa 1: 121005862, 121005863; glutathione S-transferase P: 121003077, 121003078, 121003079, 121003080, 121003183, 121003184, 121003416, 121003417, 121003418, 121003419, 121003447, 121003448, 121003716, 121003894, 121004222, 121004907, 121004914, 121004915, 121004916, 121004917, 121004918, 121004919, 121005060, 121005163, 121005589.
- Benzo[a]pyrene-7,8-dihydrodiol => Benzo[a]pyrene-7,8-dihydrodiol-9,10-oxide. Benzo[a]pyrene-7,8-dihydrodiol + NADPH + Oxygen + H+ <=> Benzo[a]pyrene-7,8-dihydrodiol-9,10-oxide + NADP+ + H2O (R07085, EC 1.14.14.1). Catalysed by cytochrome P450 family 1 subfamily B1: 120998783.
- 9-Hydroxybenzo[a]pyrene => 9-Hydroxybenzo[a]pyrene-4,5-oxide. 9-Hydroxybenzo[a]pyrene + NADPH + Oxygen + H+ <=> 9-Hydroxybenzo[a]pyrene-4,5-oxide + NADP+ + H2O (R07087, EC 1.14.14.1). Catalysed by cytochrome P450 family 1 subfamily B1: 120998783.
- Benzo[a]pyrene-4,5-oxide => 4,5-Dihydro-4-hydroxy-5-S-glutathionyl-benzo[a]pyrene. Benzo[a]pyrene-4,5-oxide + Glutathione <=> 4,5-Dihydro-4-hydroxy-5-S-glutathionyl-benzo[a]pyrene (R07083, EC 2.5.1.18). Catalysed by glutathione S-transferase: MGST3, 120988739, 120988741, 120989084, 120989986, 120989987, GSTM4, 120995089, 120995090, 120995340, 120998076, 120998079, 121003151, 121003152, MGST1, 121003636, 121005496; prostaglandin-H2 D-isomerase / glutathione transferase: HPGDS, 120989866; glutathione S-transferase kappa 1: 121005862, 121005863; glutathione S-transferase P: 121003077, 121003078, 121003079, 121003080, 121003183, 121003184, 121003416, 121003417, 121003418, 121003419, 121003447, 121003448, 121003716, 121003894, 121004222, 121004907, 121004914, 121004915, 121004916, 121004917, 121004918, 121004919, 121005060, 121005163, 121005589.
- Benzo[a]pyrene => Benzo[a]pyrene-4,5-oxide + Benzo[a]pyrene-9,10-oxide + Benzo[a]pyrene-7,8-oxide. Benzo[a]pyrene + NADPH + Oxygen + H+ <=> Benzo[a]pyrene-7,8-oxide + NADP+ + H2O (R07080, EC 1.14.14.1). Catalysed by cytochrome P450 family 1 subfamily B1: 120998783.
- Benzo[a]pyrene => Benzo[a]pyrene-4,5-oxide + Benzo[a]pyrene-9,10-oxide + Benzo[a]pyrene-7,8-oxide. Benzo[a]pyrene + NADPH + Oxygen + H+ <=> Benzo[a]pyrene-4,5-oxide + NADP+ + H2O (R07081, EC 1.14.14.1). Catalysed by cytochrome P450 family 1 subfamily B1: 120998783.
- 2,2-Dichloroacetaldehyde => S-(2,2-Dichloro-1-hydroxy)ethyl glutathione. 2,2-Dichloroacetaldehyde + Glutathione <=> S-(2,2-Dichloro-1-hydroxy)ethyl glutathione (R07091, EC 2.5.1.18). Catalysed by glutathione S-transferase: MGST3, 120988739, 120988741, 120989084, 120989986, 120989987, GSTM4, 120995089, 120995090, 120995340, 120998076, 120998079, 121003151, 121003152, MGST1, 121003636, 121005496; prostaglandin-H2 D-isomerase / glutathione transferase: HPGDS, 120989866; glutathione S-transferase kappa 1: 121005862, 121005863; glutathione S-transferase P: 121003077, 121003078, 121003079, 121003080, 121003183, 121003184, 121003416, 121003417, 121003418, 121003419, 121003447, 121003448, 121003716, 121003894, 121004222, 121004907, 121004914, 121004915, 121004916, 121004917, 121004918, 121004919, 121005060, 121005163, 121005589.
- 1,1-Dichloroethylene epoxide => 2-(S-Glutathionyl)acetyl chloride. 1,1-Dichloroethylene epoxide + Glutathione <=> 2-(S-Glutathionyl)acetyl chloride + Hydrochloric acid (R07092, EC 2.5.1.18). Catalysed by glutathione S-transferase: MGST3, 120988739, 120988741, 120989084, 120989986, 120989987, GSTM4, 120995089, 120995090, 120995340, 120998076, 120998079, 121003151, 121003152, MGST1, 121003636, 121005496; prostaglandin-H2 D-isomerase / glutathione transferase: HPGDS, 120989866; glutathione S-transferase kappa 1: 121005862, 121005863; glutathione S-transferase P: 121003077, 121003078, 121003079, 121003080, 121003183, 121003184, 121003416, 121003417, 121003418, 121003419, 121003447, 121003448, 121003716, 121003894, 121004222, 121004907, 121004914, 121004915, 121004916, 121004917, 121004918, 121004919, 121005060, 121005163, 121005589.
- 2-(S-Glutathionyl)acetyl chloride => 2-(S-Glutathionyl)acetyl glutathione. 2-(S-Glutathionyl)acetyl chloride + Glutathione <=> 2-(S-Glutathionyl)acetyl glutathione + Hydrochloric acid (R07094, EC 2.5.1.18). Catalysed by glutathione S-transferase: MGST3, 120988739, 120988741, 120989084, 120989986, 120989987, GSTM4, 120995089, 120995090, 120995340, 120998076, 120998079, 121003151, 121003152, MGST1, 121003636, 121005496; prostaglandin-H2 D-isomerase / glutathione transferase: HPGDS, 120989866; glutathione S-transferase kappa 1: 121005862, 121005863; glutathione S-transferase P: 121003077, 121003078, 121003079, 121003080, 121003183, 121003184, 121003416, 121003417, 121003418, 121003419, 121003447, 121003448, 121003716, 121003894, 121004222, 121004907, 121004914, 121004915, 121004916, 121004917, 121004918, 121004919, 121005060, 121005163, 121005589.
- Chloroacetyl chloride => S-(2-Chloroacetyl)glutathione. Chloroacetyl chloride + Glutathione <=> S-(2-Chloroacetyl)glutathione + Hydrochloric acid (R07093, EC 2.5.1.18). Catalysed by glutathione S-transferase: MGST3, 120988739, 120988741, 120989084, 120989986, 120989987, GSTM4, 120995089, 120995090, 120995340, 120998076, 120998079, 121003151, 121003152, MGST1, 121003636, 121005496; prostaglandin-H2 D-isomerase / glutathione transferase: HPGDS, 120989866; glutathione S-transferase kappa 1: 121005862, 121005863; glutathione S-transferase P: 121003077, 121003078, 121003079, 121003080, 121003183, 121003184, 121003416, 121003417, 121003418, 121003419, 121003447, 121003448, 121003716, 121003894, 121004222, 121004907, 121004914, 121004915, 121004916, 121004917, 121004918, 121004919, 121005060, 121005163, 121005589.
- Chloral hydrate => Trichloroacetate. Chloral hydrate + NAD+ <=> Trichloroacetate + NADH + H+ (R07104, EC 1.2.1.5). Catalysed by aldehyde dehydrogenase (NAD(P)+): 120982835.
- Chloral hydrate => Trichloroethanol. Chloral hydrate + NADH + H+ <=> Trichloroethanol + NAD+ + H2O (R07105, EC 1.1.1.1). Catalysed by S-(hydroxymethyl)glutathione dehydrogenase / alcohol dehydrogenase: ADH5 (120989832); alcohol dehydrogenase 1/7: 120989837, 120989838, 120989839, 120989840, 120989841, 120989842, 120989843, 120989846, 120989847, 120991693, 120991694.
- Trichloroethanol <=> Trichloroethanol glucuronide. Trichloroethanol + UDP-glucuronate <=> Trichloroethanol glucuronide + UDP (R07106, EC 2.4.1.17). Catalysed by glucuronosyltransferase: 120989703, 120990958, 121008996.
- Trichloroethene => S-(1,2-Dichlorovinyl)glutathione. Trichloroethene + Glutathione <=> S-(1,2-Dichlorovinyl)glutathione + Hydrochloric acid (R07100, EC 2.5.1.18). Catalysed by glutathione S-transferase: MGST3, 120988739, 120988741, 120989084, 120989986, 120989987, GSTM4, 120995089, 120995090, 120995340, 120998076, 120998079, 121003151, 121003152, MGST1, 121003636, 121005496; prostaglandin-H2 D-isomerase / glutathione transferase: HPGDS, 120989866; glutathione S-transferase kappa 1: 121005862, 121005863; glutathione S-transferase P: 121003077, 121003078, 121003079, 121003080, 121003183, 121003184, 121003416, 121003417, 121003418, 121003419, 121003447, 121003448, 121003716, 121003894, 121004222, 121004907, 121004914, 121004915, 121004916, 121004917, 121004918, 121004919, 121005060, 121005163, 121005589.
- 2-Bromoacetaldehyde => S-(Formylmethyl)glutathione. 2-Bromoacetaldehyde + Glutathione <=> S-(Formylmethyl)glutathione + Hydrobromic acid (R07116, EC 2.5.1.18). Catalysed by glutathione S-transferase: MGST3, 120988739, 120988741, 120989084, 120989986, 120989987, GSTM4, 120995089, 120995090, 120995340, 120998076, 120998079, 121003151, 121003152, MGST1, 121003636, 121005496; prostaglandin-H2 D-isomerase / glutathione transferase: HPGDS, 120989866; glutathione S-transferase kappa 1: 121005862, 121005863; glutathione S-transferase P: 121003077, 121003078, 121003079, 121003080, 121003183, 121003184, 121003416, 121003417, 121003418, 121003419, 121003447, 121003448, 121003716, 121003894, 121004222, 121004907, 121004914, 121004915, 121004916, 121004917, 121004918, 121004919, 121005060, 121005163, 121005589.
- 1,2-Dibromoethane => Glutathione episulfonium ion. 1,2-Dibromoethane + Glutathione + H+ <=> Glutathione episulfonium ion + 2 Hydrobromic acid (R07113, EC 2.5.1.18). Catalysed by glutathione S-transferase: MGST3, 120988739, 120988741, 120989084, 120989986, 120989987, GSTM4, 120995089, 120995090, 120995340, 120998076, 120998079, 121003151, 121003152, MGST1, 121003636, 121005496; prostaglandin-H2 D-isomerase / glutathione transferase: HPGDS, 120989866; glutathione S-transferase kappa 1: 121005862, 121005863; glutathione S-transferase P: 121003077, 121003078, 121003079, 121003080, 121003183, 121003184, 121003416, 121003417, 121003418, 121003419, 121003447, 121003448, 121003716, 121003894, 121004222, 121004907, 121004914, 121004915, 121004916, 121004917, 121004918, 121004919, 121005060, 121005163, 121005589.
- Aflatoxin B1-exo-8,9-epoxide => Aflatoxin B1exo-8,9-epoxide-GSH. Aflatoxin B1-exo-8,9-epoxide + Glutathione <=> Aflatoxin B1exo-8,9-epoxide-GSH (R09409, EC 2.5.1.18). Catalysed by glutathione S-transferase: MGST3, 120988739, 120988741, 120989084, 120989986, 120989987, GSTM4, 120995089, 120995090, 120995340, 120998076, 120998079, 121003151, 121003152, MGST1, 121003636, 121005496; prostaglandin-H2 D-isomerase / glutathione transferase: HPGDS, 120989866; glutathione S-transferase kappa 1: 121005862, 121005863; glutathione S-transferase P: 121003077, 121003078, 121003079, 121003080, 121003183, 121003184, 121003416, 121003417, 121003418, 121003419, 121003447, 121003448, 121003716, 121003894, 121004222, 121004907, 121004914, 121004915, 121004916, 121004917, 121004918, 121004919, 121005060, 121005163, 121005589.
- Aflatoxin B1-exo-8,9-epoxide => Aflatoxin B1 diol. Aflatoxin B1-exo-8,9-epoxide + H2O <=> Aflatoxin B1 diol (R09410, EC 3.3.2.9). Catalysed by microsomal epoxide hydrolase: EPHX1, 120999807, 120999808, 120999809.
- Aflatoxin B1 dialdehyde <=> 1,2,3,4-Tetrahydro-alpha,7-dihydroxy-beta-(hydroxymethyl)-9-methoxy-3,4-dioxocyclopenta[c][1]benzopyran-6-propanal (R09412). Catalysed by aflatoxin B1 aldehyde reductase: 120994220.
- 1,2,3,4-Tetrahydro-alpha,7-dihydroxy-beta-(hydroxymethyl)-9-methoxy-3,4-dioxocyclopenta[c][1]benzopyran-6-propanal <=> 6-[2,3-Dihydroxy-1-(hydroxymethyl)propyl]-1,2-dihydro-7-hydroxy-9-methoxy-cyclopenta[c][1]benzopyran-3,4-dione (R09414). Catalysed by aflatoxin B1 aldehyde reductase: 120994220.
- Aflatoxin B1 dialdehyde <=> alpha-(1,2-Dihydroxyethyl)-1,2,3,4-tetrahydro-7-hydroxy-9-methoxy-3,4-dioxocyclopenta[c][1]benzopyran-6-acetaldehyde (R09413). Catalysed by aflatoxin B1 aldehyde reductase: 120994220.
- alpha-(1,2-Dihydroxyethyl)-1,2,3,4-tetrahydro-7-hydroxy-9-methoxy-3,4-dioxocyclopenta[c][1]benzopyran-6-acetaldehyde <=> 6-[2,3-Dihydroxy-1-(hydroxymethyl)propyl]-1,2-dihydro-7-hydroxy-9-methoxy-cyclopenta[c][1]benzopyran-3,4-dione (R09415). Catalysed by aflatoxin B1 aldehyde reductase: 120994220.
- 7,12-Dimethylbenz[a]anthracene => 1a,11b-Dihydro-4,9-dimethylbenz[a]anthra[3,4-b]oxirene. 7,12-Dimethylbenz[a]anthracene + Oxygen + NADPH + H+ <=> 1a,11b-Dihydro-4,9-dimethylbenz[a]anthra[3,4-b]oxirene + H2O + NADP+ (R09416, EC 1.14.14.1). Catalysed by cytochrome P450 family 1 subfamily B1: 120998783.
- 1a,11b-Dihydro-4,9-dimethylbenz[a]anthra[3,4-b]oxirene => trans-3,4-Dihydro-3,4-dihydroxy-7,12-dimethylbenz[a]anthracene. 1a,11b-Dihydro-4,9-dimethylbenz[a]anthra[3,4-b]oxirene + H2O <=> trans-3,4-Dihydro-3,4-dihydroxy-7,12-dimethylbenz[a]anthracene (R09417, EC 3.3.2.9). Catalysed by microsomal epoxide hydrolase: EPHX1, 120999807, 120999808, 120999809.
- trans-3,4-Dihydro-3,4-dihydroxy-7,12-dimethylbenz[a]anthracene => (1aalpha,2beta,3alpha,11calpha)-1a,2,3,11c-Tetrahydro-6,11-dimethylbenzo[6,7]phenanthro[3,4-b]oxirene-2,3-diol. trans-3,4-Dihydro-3,4-dihydroxy-7,12-dimethylbenz[a]anthracene + Oxygen + NADPH + H+ <=> (1aalpha,2beta,3alpha,11calpha)-1a,2,3,11c-Tetrahydro-6,11-dimethylbenzo[6,7]phenanthro[3,4-b]oxirene-2,3-diol + H2O + NADP+ (R09418, EC 1.14.14.1). Catalysed by cytochrome P450 family 1 subfamily B1: 120998783.
- 4-(N-Nitrosomethylamino)-1-(3-pyridyl)-1-butanone => 4-(Methylnitrosamino)-1-(3-pyridyl)-1-butanol. 4-(N-Nitrosomethylamino)-1-(3-pyridyl)-1-butanone + NADPH + H+ <=> 4-(Methylnitrosamino)-1-(3-pyridyl)-1-butanol + NADP+ (R09420, EC 1.1.1.146, 1.1.1.184). Catalysed by carbonyl reductase 1: 120994497, 120994498, 120994500, 120994501, 120994503; corticosteroid 11-beta-dehydrogenase isozyme 1: HSD11B1L (120989408), 120991433, HSD11B1 (120993325).
- Links 4-(Methylnitrosamino)-1-(3-pyridyl)-1-butanol and 4-(Methylnitrosamino)-1-(3-pyridyl)-1-butanol glucuronide. 4-(Methylnitrosamino)-1-(3-pyridyl)-1-butanol + UDP-glucuronate <=> 4-(Methylnitrosamino)-1-(3-pyridyl)-1-butanol glucuronide + UDP (R09426, EC 2.4.1.17). Catalysed by glucuronosyltransferase: 120989703, 120990958, 121008996.
- Links 4-(Methylnitrosamino)-1-(3-pyridyl)-1-butanol and NNAL-N-glucuronide. 4-(Methylnitrosamino)-1-(3-pyridyl)-1-butanol + UDP-glucuronate <=> NNAL-N-glucuronide + UDP (R09427, EC 2.4.1.17). Catalysed by glucuronosyltransferase: 120989703, 120990958, 121008996.
- 7,12-Dimethylbenz[a]anthracene => 7,12-Dimethylbenz[a]anthracene 5,6-oxide. 7,12-Dimethylbenz[a]anthracene + Oxygen + NADPH + H+ <=> 7,12-Dimethylbenz[a]anthracene 5,6-oxide + H2O + NADP+ (R09442, EC 1.14.14.1). Catalysed by cytochrome P450 family 1 subfamily B1: 120998783.
- 7,12-Dimethylbenz[a]anthracene 5,6-oxide => trans-5,6-Dihydro-5,6-dihydroxy-7,12-dimethylbenz[a]anthracene. 7,12-Dimethylbenz[a]anthracene 5,6-oxide + H2O <=> trans-5,6-Dihydro-5,6-dihydroxy-7,12-dimethylbenz[a]anthracene (R09443, EC 3.3.2.9). Catalysed by microsomal epoxide hydrolase: EPHX1, 120999807, 120999808, 120999809.

The pathway described above: Metabolism of xenobiotics by cytochrome P450 - Bufo bufo (common toad)
KEGG pathway bbuf00980
Class: Metabolism > Xenobiotics biodegradation and metabolism
